Organism: Photobacterium jeanii. Proteins placed by automatic annotation (unreviewed entries).

Member: diacylglycerol O-acyltransferase (EC 2.3.1.20). Genes: A3K86_01580 (A0A178KK01)
  an acyl-CoA + a 1,2-diacyl-sn-glycerol = a triacyl-sn-glycerol + CoA [RHEA:10868]

Pathway: triacylglycerol biosynthesis (glycerolipid metabolism) in Photobacterium jeanii.
